Organism: Homo sapiens
Evidence: text mining, prediction, high-throughput screens or automatic expansion of pathway diagrams; not curated as such by hand

Text-mined or predicted regulation:
1. GLI2 (Transcription activator GLI2) induces transcription of [this gene product] [GEREDB, TFactS, DoRothEA confidence D; PMID 14691458, 15039437]
2. Transcription factors without a cited paper, each regulates transcription of [this gene product]: CEBPA, CTCF, EGR1, FOS, FOXP1, GATA3, HNF4A, MITF, STAT1, TFAP2C, TP53 [PAZAR, DoRothEA confidence D]; ESR1 [ENCODE-proximal, PAZAR, DoRothEA confidence D]; FOXA1 [ENCODE-proximal]; GATA2 [ARACNe-GTEx, PAZAR, DoRothEA confidence D]; HNF4G [ReMap, DoRothEA confidence D]

Target: MEOX1
Identifier: P50221
Protein name: Homeobox protein MOX-1